CTP biosynthesis via de novo pathway in Calonectris borealis

Class: Pyrimidine metabolism. Proteins placed by automatic annotation (unreviewed entries).

Sub-pathway: CTP from UDP
Step 2 of 2: CTP synthase (glutamine hydrolyzing) (EC 6.3.4.2). Genes: Ctps2 (CALBOR_R06870, A0A7L3X9I5), Ctps1 (CALBOR_R01030, A0A7L3XDW0)
  UTP + L-glutamine + ATP + H2O = CTP + L-glutamate + ADP + phosphate + 2 H(+) [RHEA:26426]
